# Tyrosine metabolism - Evansella cellulosilytica
KEGG pathway bco00350
Organism: Evansella cellulosilytica (Prokaryotes > Bacteria > Bacilli > Evansella)
The steps and any description are KEGG's general ones. This genome's genes are matched to them by orthology.
Class: Metabolism > Amino acid metabolism

[Reactions]
- L-Tyrosine <=> 3-(4-Hydroxyphenyl)pyruvate. L-Tyrosine + 2-Oxoglutarate <=> 3-(4-Hydroxyphenyl)pyruvate + L-Glutamate (R00734, EC 2.6.1.9). Catalysed by histidinol-phosphate aminotransferase: Bcell_1881.
- 4-Hydroxyphenylacetate => 3,4-Dihydroxyphenylacetate. 4-Hydroxyphenylacetate + Oxygen + NADH + H+ <=> 3,4-Dihydroxyphenylacetate + NAD+ + H2O (R02698, EC 1.14.14.9). Catalysed by 4-hydroxyphenylacetate 3-monooxygenase: Bcell_2010.
- 3-Hydroxyphenylacetate => 3,4-Dihydroxyphenylacetate. 3-Hydroxyphenylacetate + Oxygen + NADH + H+ <=> 3,4-Dihydroxyphenylacetate + NAD+ + H2O (R03299, EC 1.14.14.9). Catalysed by 4-hydroxyphenylacetate 3-monooxygenase: Bcell_2010.
- 3,4-Dihydroxyphenylethyleneglycol <=> 3,4-Dihydroxymandelaldehyde. 3,4-Dihydroxyphenylethyleneglycol + NAD+ <=> 3,4-Dihydroxymandelaldehyde + NADH + H+ (R04880, EC 1.1.1.1). Catalysed by S-(hydroxymethyl)glutathione dehydrogenase / alcohol dehydrogenase: Bcell_3340; acetaldehyde dehydrogenase / alcohol dehydrogenase: Bcell_1976.
